# Phenazine biosynthesis - Spirosoma sp. KCTC 42546
KEGG pathway spik00405
Organism: Spirosoma sp. KCTC 42546 (Prokaryotes > Bacteria > Bacteroidota > Spirosoma)
Derived from the reference map by orthology, which does not show that the pathway is active here.
Only part of this genome's gene assignments is listed here.
Class: Metabolism > Biosynthesis of other secondary metabolites

Reactions
- Chorismate => Anthranilate. Chorismate + L-Glutamine <=> Anthranilate + Pyruvate + L-Glutamate (R00986, EC 4.1.3.27). Catalysed by anthranilate synthase component I: EXU85_35015; anthranilate synthase component II: EXU85_09195, EXU85_35010.
